Glyoxylate and dicarboxylate metabolism - Sulfitobacter faviae
KEGG pathway sfav00630
Organism: Sulfitobacter faviae (Prokaryotes > Bacteria > Alphaproteobacteria > Sulfitobacter)
Derived from the reference map by orthology, which does not show that the pathway is active here.
Class: Metabolism > Carbohydrate metabolism

[Ethylmalonyl pathway (module M00373, complete in this genome)]
(1) Acetyl-CoA => Acetoacetyl-CoA. 2 Acetyl-CoA <=> CoA + Acetoacetyl-CoA (R00238, EC 2.3.1.9). Catalysed by acetyl-CoA C-acetyltransferase: PL335_01925, PL335_03115, PL335_03550, PL335_14500, PL335_15580, PL335_17025.
(2) Acetoacetyl-CoA => (R)-3-Hydroxybutanoyl-CoA. (R)-3-Hydroxybutanoyl-CoA + NADP+ <=> Acetoacetyl-CoA + NADPH + H+ (R01977, EC 1.1.1.36). Catalysed by acetoacetyl-CoA reductase: phbB (PL335_03110).
(3) (R)-3-Hydroxybutanoyl-CoA => Crotonoyl-CoA. (R)-3-Hydroxybutanoyl-CoA <=> Crotonoyl-CoA + H2O (R03027, EC 4.2.1.55). Catalysed by 3-hydroxybutyryl-CoA dehydratase: PL335_03250.
(4) Crotonoyl-CoA => (2S)-Ethylmalonyl-CoA. (2S)-Ethylmalonyl-CoA + NADP+ <=> Crotonoyl-CoA + CO2 + NADPH + H+ (R09291, EC 1.3.1.85). Catalysed by crotonyl-CoA carboxylase/reductase: ccrA (PL335_11775).
(5) (2S)-Ethylmalonyl-CoA <=> (2R)-Ethylmalonyl-CoA (R09979, EC 5.1.99.1). Catalysed by methylmalonyl-CoA/ethylmalonyl-CoA epimerase: mce (PL335_13885).
(6) (2R)-Ethylmalonyl-CoA <=> (2S)-Methylsuccinyl-CoA (R09292, EC 5.4.99.63). Catalysed by ethylmalonyl-CoA mutase: PL335_11785.
(7) (2S)-Methylsuccinyl-CoA => 2-Methylfumaryl-CoA. (2S)-Methylsuccinyl-CoA + Electron-transferring flavoprotein <=> 2-Methylfumaryl-CoA + Reduced electron-transferring flavoprotein (R09293, EC 1.3.8.12). Catalysed by (2S)-methylsuccinyl-CoA dehydrogenase: PL335_14690.
(8) 2-Methylfumaryl-CoA => L-erythro-3-Methylmalyl-CoA. L-erythro-3-Methylmalyl-CoA <=> 2-Methylfumaryl-CoA + H2O (R05076, EC 4.2.1.148). Catalysed by 2-methylfumaryl-CoA hydratase: PL335_11860.
(9) L-erythro-3-Methylmalyl-CoA => Propanoyl-CoA + Glyoxylate. Propanoyl-CoA + Glyoxylate <=> L-erythro-3-Methylmalyl-CoA (R00934, EC 4.1.3.24). Catalysed by malyl-CoA/(S)-citramalyl-CoA lyase: PL335_14640.
(10) Glyoxylate <=> L-Malyl-CoA. L-Malyl-CoA <=> Acetyl-CoA + Glyoxylate (R00473, EC 4.1.3.24). Catalysed by malyl-CoA/(S)-citramalyl-CoA lyase: PL335_14640.
(11) L-Malyl-CoA => (S)-Malate. L-Malyl-CoA + H2O <=> (S)-Malate + CoA (R10612, EC 3.1.2.30). Catalysed by (3S)-malyl-CoA thioesterase: PL335_11845.
(12) From the product of step 9: Propanoyl-CoA => (S)-Methylmalonyl-CoA. ATP + Propanoyl-CoA + HCO3- <=> ADP + Orthophosphate + (S)-Methylmalonyl-CoA (R01859, EC 6.4.1.3). Catalysed by propionyl-CoA carboxylase alpha subunit: PL335_04400; propionyl-CoA carboxylase beta subunit: PL335_04370.
(13) (S)-Methylmalonyl-CoA => (R)-Methylmalonyl-CoA. (R)-Methylmalonyl-CoA <=> (S)-Methylmalonyl-CoA (R02765, EC 5.1.99.1). Catalysed by methylmalonyl-CoA/ethylmalonyl-CoA epimerase: mce.
(14) (R)-Methylmalonyl-CoA <=> Succinyl-CoA (R00833, EC 5.4.99.2). Catalysed by methylmalonyl-CoA mutase: scpA (PL335_04410).

[Photorespiration (module M00532, partly present)]
(1) D-Ribulose 1,5-bisphosphate => 2-Phosphoglycolate + 3-Phospho-D-glycerate. Reaction R03140. No gene is listed for this step.
(2) 2-Phosphoglycolate => Glycolate. 2-Phosphoglycolate + H2O <=> Glycolate + Orthophosphate (R01334, EC 3.1.3.18). Catalysed by phosphoglycolate phosphatase: PL335_02580, PL335_04795, PL335_05590.
(3) Glycolate + Oxygen <=> Glyoxylate + Hydrogen peroxide (R00475, EC 1.1.3.15). Catalysed by glycolate dehydrogenase FAD-linked subunit: PL335_01400; glycolate dehydrogenase FAD-binding subunit: PL335_01405; glycolate dehydrogenase iron-sulfur subunit: glcF (PL335_01415).
(4) Hydrogen peroxide => Oxygen. 2 Hydrogen peroxide <=> Oxygen + 2 H2O (R00009, EC 1.11.1.6). Catalysed by catalase: PL335_06940, PL335_16070.
(5) From the product of step 3: Glyoxylate + L-Glutamate => 2-Oxoglutarate + Glycine. Glycine + 2-Oxoglutarate <=> Glyoxylate + L-Glutamate (R00372, EC 2.6.1.44). Catalysed by alanine-glyoxylate transaminase / serine-glyoxylate transaminase / serine-pyruvate transaminase: PL335_10635.
  Alternative to step 5: Glyoxylate => Glycine. L-Alanine + Glyoxylate <=> Pyruvate + Glycine (R00369, EC 2.6.1.44). Catalysed by alanine-glyoxylate transaminase / serine-glyoxylate transaminase / serine-pyruvate transaminase: PL335_10635.
(6) Glycine => L-Serine. 5,10-Methylenetetrahydrofolate + Glycine + H2O <=> Tetrahydrofolate + L-Serine (R00945, EC 2.1.2.1). Catalysed by glycine hydroxymethyltransferase: PL335_03460.
(7) L-Serine + Glyoxylate <=> Hydroxypyruvate + Glycine (R00588, EC 2.6.1.45). Catalysed by alanine-glyoxylate transaminase / serine-glyoxylate transaminase / serine-pyruvate transaminase: PL335_10635.
(8) Hydroxypyruvate => D-Glycerate. D-Glycerate + NAD+ <=> Hydroxypyruvate + NADH + H+ (R01388, EC 1.1.1.26, 1.1.1.81). Catalysed by glyoxylate reductase: PL335_13015; glyoxylate/hydroxypyruvate reductase: PL335_13770. Alternatively: D-Glycerate + NADP+ <=> Hydroxypyruvate + NADPH + H+ (R01392, EC 1.1.1.79, 1.1.1.81). Catalysed by glyoxylate/hydroxypyruvate reductase: PL335_13770.
(9) D-Glycerate => 3-Phospho-D-glycerate. Reaction R01514. No gene is listed for this step.
(10) From the product of step 7: Glycine => Ammonia. Glycine + Tetrahydrofolate + NAD+ <=> 5,10-Methylenetetrahydrofolate + Ammonia + CO2 + NADH + H+ (R01221, EC 1.4.1.27). Catalysed by glycine cleavage system P protein (glycine dehydrogenase): gcvP (PL335_13690); dihydrolipoyl dehydrogenase: lpdA (PL335_09025), lpdA (PL335_11910); glycine cleavage system T protein (aminomethyltransferase): gcvT (PL335_13700); glycine cleavage system H protein: gcvH (PL335_13695).

[Methylaspartate cycle (module M00740, partly present)]
(1) Oxaloacetate + Acetyl-CoA <=> Citrate. Citrate + CoA <=> Acetyl-CoA + H2O + Oxaloacetate (R00351, EC 2.3.3.1). Catalysed by citrate synthase: PL335_08720.
(2) Citrate <=> cis-Aconitate. Citrate <=> cis-Aconitate + H2O (R01325, EC 4.2.1.3). Catalysed by aconitate hydratase A / 2-methylisocitrate dehydratase: acnA (PL335_09885).
(3) cis-Aconitate <=> Isocitrate. Isocitrate <=> cis-Aconitate + H2O (R01900, EC 4.2.1.3). Catalysed by aconitate hydratase A / 2-methylisocitrate dehydratase: acnA.
(4) Isocitrate => Oxalosuccinate. Isocitrate + NADP+ <=> Oxalosuccinate + NADPH + H+ (R01899, EC 1.1.1.42). Catalysed by isocitrate dehydrogenase: PL335_00030, PL335_07460.
(5) Oxalosuccinate => 2-Oxoglutarate. Oxalosuccinate <=> 2-Oxoglutarate + CO2 (R00268, EC 1.1.1.42). Catalysed by isocitrate dehydrogenase: PL335_00030, PL335_07460.
(6) 2-Oxoglutarate => L-Glutamate. L-Glutamate + NADP+ + H2O <=> 2-Oxoglutarate + Ammonia + NADPH + H+ (R00248, EC 1.4.1.3). Catalysed by glutamate dehydrogenase (NAD(P)+): PL335_10480.
(7) L-Glutamate => L-threo-3-Methylaspartate. Reaction R00262. No gene is listed for this step.
(8) L-threo-3-Methylaspartate => Mesaconate. Reaction R03696. No gene is listed for this step.
(9) Mesaconate => 2-Methylfumaryl-CoA. Reaction R10904. No gene is listed for this step.
(10) 2-Methylfumaryl-CoA => L-erythro-3-Methylmalyl-CoA. Reaction R05076 (PL335_11860), as in step 8 of module M00373.
(11) L-erythro-3-Methylmalyl-CoA => Glyoxylate. Reaction R00934 (PL335_14640), as in step 9 of module M00373.
(12) Glyoxylate + Acetyl-CoA <=> L-Malyl-CoA. Reaction R00473 (PL335_14640), as in step 10 of module M00373.
(13) L-Malyl-CoA => (S)-Malate. Reaction R10612 (PL335_11845), as in step 11 of module M00373.
(14) (S)-Malate <=> Oxaloacetate. (S)-Malate + NAD+ <=> Oxaloacetate + NADH + H+ (R00342, EC 1.1.1.37). Catalysed by malate dehydrogenase: mdh (PL335_11830).

[Further reactions]
  (S)-Malate <=> Glyoxylate. (S)-Malate + CoA <=> Acetyl-CoA + H2O + Glyoxylate (R00472, EC 2.3.3.9). Catalysed by malate synthase: PL335_05460.
  L-Aspartate + Glyoxylate => Glycine + Oxaloacetate. Glycine + Oxaloacetate <=> Glyoxylate + L-Aspartate (R00373, EC 2.6.1.35). Catalysed by glycine---oxaloacetate transaminase: PL335_16910.
  Glycine + Glyoxylate => D-erythro-3-Hydroxyaspartate. D-erythro-3-Hydroxyaspartate <=> Glycine + Glyoxylate (R09718, EC 4.1.3.41). Catalysed by 3-hydroxy-D-aspartate aldolase: PL335_16920.
  D-erythro-3-Hydroxyaspartate => Iminoaspartate. D-erythro-3-Hydroxyaspartate <=> Iminoaspartate + H2O (R13464, EC 4.2.1.184). Catalysed by (3S)-3-hydroxy-D-aspartate dehydratase: PL335_16915.
  Iminoaspartate => L-Aspartate. L-Aspartate + NAD+ <=> Iminoaspartate + NADH + H+ (R07410, EC 1.4.1.29). Catalysed by iminosuccinate reductase: PL335_16925.
  Formate <=> CO2. Formate + NAD+ <=> H+ + CO2 + NADH (R00519, EC 1.17.1.9). Catalysed by formate dehydrogenase major subunit: fdhF (PL335_02130), PL335_16470; formate dehydrogenase iron-sulfur subunit: fdh3B (PL335_16475); formate dehydrogenase subunit gamma: PL335_16480; formate dehydrogenase beta subunit: PL335_05060.
  Glycolate <=> Glyoxylate. Glycolate + NADP+ <=> Glyoxylate + NADPH + H+ (R00465, EC 1.1.1.79). Catalysed by glyoxylate/hydroxypyruvate reductase: PL335_13770.
  Glycolate => Glyoxylate. Glycolate + Acceptor <=> Glyoxylate + Reduced acceptor (R00476, EC 1.1.99.14). Catalysed by glycolate dehydrogenase FAD-linked subunit: PL335_01400; glycolate dehydrogenase FAD-binding subunit: PL335_01405; glycolate dehydrogenase iron-sulfur subunit: glcF.
  Glycolate <=> Glyoxylate. Glycolate + NAD+ <=> Glyoxylate + NADH + H+ (R00717, EC 1.1.1.26). Catalysed by glyoxylate reductase: PL335_13015.
  L-Glutamate => L-Glutamine. ATP + L-Glutamate + Ammonia <=> ADP + Orthophosphate + L-Glutamine (R00253, EC 6.3.1.2). Catalysed by glutamine synthetase: PL335_00595, PL335_04675, PL335_04685, glnA (PL335_09805), PL335_12320.
  D-Glycerate => 2-Phospho-D-glycerate. D-Glycerate + ATP <=> 2-Phospho-D-glycerate + ADP (R08572, EC 2.7.1.165). Catalysed by glycerate 2-kinase: PL335_11205.
  Acetate => Acetyl-CoA. ATP + Acetate + CoA <=> AMP + Diphosphate + Acetyl-CoA (R00235, EC 6.2.1.1). Catalysed by acetyl-CoA synthetase: PL335_05625, acs (PL335_10110).
  4-Hydroxy-2-oxoglutarate <=> Pyruvate + Glyoxylate (R00470, EC 4.1.3.42). Catalysed by 2-dehydro-3-deoxyphosphogluconate aldolase / (4S)-4-hydroxy-2-oxoglutarate aldolase: eda (PL335_13320).
  N-Formylderivatives => Formate. N-Formyl-L-glutamate + H2O <=> Formate + L-Glutamate (R00525, EC 3.5.1.68). Catalysed by N-formylglutamate deformylase: hutG (PL335_11235).
  N-Formylderivatives => Formate. 10-Formyltetrahydrofolate + H2O <=> Formate + Tetrahydrofolate (R00944, EC 3.5.1.10). Catalysed by formyltetrahydrofolate deformylase: purU (PL335_09545).

[Modules complete in this genome]
  Ethylmalonyl pathway (M00373)
  Propanoyl-CoA metabolism, propanoyl-CoA => succinyl-CoA (M00741)
  Glycine cleavage system (M00621)
